Target: SLCO1A2
Organism: Homo sapiens
Evidence: text mining, prediction, high-throughput screens or automatic expansion of pathway diagrams; not curated as such by hand
Identifier: P46721
Protein name: Solute carrier organic anion transporter family member 1A2

Text-mined or predicted regulation:
1. NR1I2 (Nuclear receptor subfamily 1 group I member 2) induces transcription of SLCO1A2 [ExTRI; PMID 19010908]
2. Transcription factors without a cited paper, each regulates transcription of SLCO1A2: CTCF, E2F1, FOS, FOXA1 [PAZAR, DoRothEA confidence D]